Phosphatidylethanolamine biosynthesis in Entamoeba dispar SAW760

Class: Phospholipid metabolism. Proteins placed by automatic annotation (unreviewed entries).

Other members. Genes: EDI_013070 (B0EAY1), EDI_204270 (B0ESK1)
